Gluconeogenesis in Anaplasma phagocytophilum HZ

Genome GCF_000013125.1 (Alphaproteobacteria); 2 of 6 orthologous groups present.

- PpsA, Phosphoenolpyruvate synthase/pyruvate phosphate dikinase (COG0574; EC 2.7.9.1;EC 2.7.9.2): APH_RS00815 (WP_011450332.1, 874 aa)
- SuhB, Archaeal fructose-1,6-bisphosphatase (COG0483; EC 3.1.3.11): APH_RS02360 (WP_011450661.1, 256 aa)
Not found in this genome: PckA (COG1866), PckG (COG1274), Fbp (COG0158), FbpC (COG3855)
